# Protein modification > targeting peptide maturation > endomembrane system > signal peptidase (SPP)

Organism: Gossypium hirsutum
Source: MapMan bin assignment (PLAZA 5.0)

Genes assigned to this bin (24):
Gohir.D05G074400 Gohir.D11G093400 Gohir.D13G222900 Gohir.A03G088850 Gohir.D07G124800 Gohir.D12G258100 Gohir.A12G256800 Gohir.D03G151000 Gohir.A08G131400 Gohir.D02G114200 Gohir.A03G016900 Gohir.D08G201633 Gohir.D10G130100 Gohir.A12G230200 Gohir.D12G231300 Gohir.A07G142100 Gohir.D08G152900 Gohir.A05G071500 Gohir.D11G009800 Gohir.A10G136600 Gohir.A11G089100 Gohir.A07G120600 Gohir.D07G148000 Gohir.A13G219200

Identifier: 18.11.1.4
Parent bin: Protein modification > targeting peptide maturation > endomembrane system
